One subsystem of EMBL GEMs Paenibacillus massiliensis 2301065 DSM 16942, a genome-scale metabolic model of Paenibacillus massiliensis 2301065 DSM 16942: 4 reactions and 5 genes.
The model file names no subsystems; reactions are grouped by the subsystem or pathway that their identifiers have in BiGG, VMH, KEGG or MetaCyc, so a group may be only a fragment of its pathway.

1. Nicotinamide ribonucleotide phosphohydrolase, EC 3.1.3.5
   H2O + NMN => Phosphate + N Ribosylnicotinamide C11H15N2O5  (cytosol)
   Genes: WP_018885104.1 or WP_018886099.1 or WP_018887714.1

2. Purine nucleoside phosphorylase, EC 2.4.2.1
   Phosphate + N Ribosylnicotinamide C11H15N2O5 <=> H+ + Nicotinamide + Alpha-D-Ribose 1-phosphate  (cytosol)
   Genes: WP_018885006.1 or WP_018886298.1

3. Nicotinate D-ribonucleotide synthase (ATP), EC 2.7.1.173
   ATP + Nicotinate D-ribonucleoside => ADP + H+ + Nicotinate D-ribonucleotide  (cytosol)
   Genes: WP_018886099.1 or WP_018887714.1

4. 5'-nucleotidase, EC 3.1.3.5
   H2O + Nicotinate D-ribonucleotide => Phosphate + Nicotinate D-ribonucleoside  (cytosol)
   Genes: WP_018885104.1

Genes: WP_018886099.1, WP_018887714.1, WP_018885104.1, WP_018885006.1, WP_018886298.1

Subsystem: NAD Metabolism